A KEGG organism pathway
Organism: Gossypium hirsutum (upland cotton) (Eukaryotes > Plants > Eudicots > Mallow family)
The steps and any description are KEGG's general ones. This genome's genes are matched to them by orthology.

## Reactions
(6E)-8-Hydroxygeraniol => (6E)-8-Oxogeranial. (6E)-8-Hydroxygeraniol + 2 NADP+ <=> (6E)-8-Oxogeranial + 2 NADPH + 2 H+ (R08499, EC 1.1.1.324). Catalysed by 8-hydroxygeraniol dehydrogenase: 107940871, 107925779, 107947223, 121209950, 107943783, 107940605, 107950489.
(-)-Menthone => (+)-Neomenthol. (+)-Neomenthol + NADP+ <=> (-)-Menthone + NADPH + H+ (R02548, EC 1.1.1.208). Catalysed by (+)-neomenthol dehydrogenase: 107896281, 107896282, 107911966, 107952923, 107952926, 107952927, 107952929, 107915703, 107915704, 107915705, 107953124, 107954547, 107954548, 107954549, 107929218, 121219446.

## Compounds on the reference map, across all species
Geranyl diphosphate; (-)-Menthol; (S)-Limonene; (+)-Neomenthol; (+)-Camphor; (-)-Menthone; 6-Oxocineole; (-)-trans-Carveol; (-)-trans-Isopiperitenol; Loganin; Geraniol; Loganate; (+)-Borneol; (-)-Carvone; Secologanin; Secologanate; (-)-endo-Fenchol; (-)-Perillyl alcohol; Sabinene hydrate; (-)-Isopiperitenone; 6-endo-Hydroxycineole; (+)-Bornyl diphosphate; (6E)-8-Hydroxylinalool; 1,6,6-Trimethyl-2,7-dioxabicyclo[3.2.2]nonan-3-one; 4,5-Dihydro-5,5-dimethyl-4-(3-oxobutyl)furan-2(3H)-one; Iridotrial; Deoxyloganin; Myrcene; (R)-Limonene; (+)-Camphene; (-)-Camphene; (-)-beta-Pinene; (-)-alpha-Pinene; Asperuloside; Gentiopicrin; cis-trans-Nepetalactol; 1,8-Cineole; Pulegone; (+)-3-Carene; (+)-(S)-Carvone; (-)-Linalool; (+)-Linalool; (-)-alpha-Terpineol; (+)-trans-Carveol; 7-Deoxyloganate; 10-Deoxygeniposidic acid; Geniposidic acid; (+)-cis-Isopulegone; (+)-Isomenthone; (6E)-8-Hydroxygeraniol; (6E)-8-Oxogeranial; (+)-Menthofuran; (4R,7S)-7-Isopropyl-4-methyloxepan-2-one; (6E)-8-Oxolinalool; 7-Deoxyloganetate; 7-Deoxyloganetin; (R)-Ipsdienol; Ipsdienone; Geranyl phosphate; 7-Deoxyloganetic alcohol; (S)-8-Oxocitronellyl enol

The pathway described above: Monoterpenoid biosynthesis - Gossypium hirsutum (upland cotton)
KEGG pathway ghi00902
Class: Metabolism > Metabolism of terpenoids and polyketides

Monoterpenoids (C10 terpenoids) are a group of terpenoids consisting of two isoprene units. They are derived from geranyl diphosphate (GPP). Most monoterpenoids are volatile oils with highly distinctive aromas and flavors, such as essential oils, turpentine, and oleoresins of coniferous plants. This map shows some examples. The monoterpene ketone l-menthone is specifically converted to l-menthol and d-neomenthol in mature peppermint leaves. The iridoids constitute a family of highly oxygenated monoterpenes, mixtures of which are present in many medicinal plants, such as valerian. They are derived from geraniol or nerol via oxidation of a terminal methyl group. The cyclopentane ring of loganin can itself be cleaved in a further P450-dependent step, leading to secologanin, which provides the carbon skeleton for many powerfully bioactive secondary metabolites of indole alkaloids.

## Related pathways
Terpenoid backbone biosynthesis
